Organism: Aureitalea marina. Proteins placed by automatic annotation (unreviewed entries).

Sub-pathway: L-homocysteine from S-adenosyl-L-homocysteine
Step 1 of 1: adenosylhomocysteinase (EC 3.13.2.1). Genes: ahcY (BST85_13490, A0A2S7KTZ8)
  S-adenosyl-L-homocysteine + H2O = L-homocysteine + adenosine [RHEA:21708]

Pathway: L-homocysteine biosynthesis (amino-acid biosynthesis) in Aureitalea marina.
